A KEGG organism pathway
Organism: Mycoplasmopsis gallopavonis (Prokaryotes > Bacteria > Mycoplasmatota > Mycoplasmopsis)
Projected from a reference pathway through KEGG orthologs, so not all of it need apply to this organism.

Reaction sequence 1 (genes listed for only part of it)
(1) D-Ribulose 5-phosphate + Formaldehyde <=> D-arabino-Hex-3-ulose 6-phosphate. Reaction R05338. No gene is listed for this step.
(2) D-arabino-Hex-3-ulose 6-phosphate <=> D-Fructose 6-phosphate. Reaction R05339. No gene is listed for this step.
(3) D-Fructose 6-phosphate => D-Fructose 1,6-bisphosphate. ATP + D-Fructose 6-phosphate <=> ADP + D-Fructose 1,6-bisphosphate (R00756, EC 2.7.1.11). Catalysed by 6-phosphofructokinase 1: pfkA (NCTC10186_00158).
(4) D-Fructose 1,6-bisphosphate <=> D-Glyceraldehyde 3-phosphate. D-Fructose 1,6-bisphosphate <=> Glycerone phosphate + D-Glyceraldehyde 3-phosphate (R01068, EC 4.1.2.13). Catalysed by fructose-bisphosphate aldolase, class II: fba (NCTC10186_00273).

Further reactions
  D-Ribulose 5-phosphate <=> D-Xylulose 5-phosphate (R01529, EC 5.1.3.1). Catalysed by ribulose-phosphate 3-epimerase: alsE (NCTC10186_00685).
  D-Ribulose 5-phosphate <=> D-Ribose 5-phosphate. D-Ribose 5-phosphate <=> D-Ribulose 5-phosphate (R01056, EC 5.3.1.6). Catalysed by ribose 5-phosphate isomerase B: MCYN0787 (NCTC10186_00551).
  D-Fructose 6-phosphate <=> alpha-D-Glucose 6-phosphate. alpha-D-Glucose 6-phosphate <=> D-Fructose 6-phosphate (R13199, EC 5.3.1.9). Catalysed by glucose-6-phosphate isomerase: pgi (NCTC10186_00758).
  alpha-D-Glucose 6-phosphate <=> beta-D-Glucose 6-phosphate (R02739, EC 5.3.1.9). Catalysed by glucose-6-phosphate isomerase: pgi.
  D-Ribose 5-phosphate <=> 5-Phospho-alpha-D-ribose 1-diphosphate. ATP + D-Ribose 5-phosphate <=> AMP + 5-Phospho-alpha-D-ribose 1-diphosphate (R01049, EC 2.7.6.1). Catalysed by ribose-phosphate pyrophosphokinase: MCYN0105 (NCTC10186_00048).
  D-Xylulose 5-phosphate => D-Glyceraldehyde 3-phosphate. D-Xylulose 5-phosphate + Orthophosphate <=> Acetyl phosphate + D-Glyceraldehyde 3-phosphate + H2O (R01621, EC 4.1.2.9). Catalysed by xylulose-5-phosphate/fructose-6-phosphate phosphoketolase: xpkA_1 (NCTC10186_00017), xpkA_2 (NCTC10186_00478).
  alpha-D-Glucose 6-phosphate <=> beta-D-Fructose 6-phosphate (R02740, EC 5.3.1.9). Catalysed by glucose-6-phosphate isomerase: pgi.
  alpha-D-Ribose 1-phosphate <=> D-Ribose 5-phosphate (R01057, EC 5.4.2.7). Catalysed by phosphopentomutase: deoB (NCTC10186_00646).
  2-Deoxy-D-ribose 1-phosphate <=> 2-Deoxy-D-ribose 5-phosphate (R02749, EC 5.4.2.7). Catalysed by phosphopentomutase: deoB.
  2-Deoxy-D-ribose 5-phosphate <=> D-Glyceraldehyde 3-phosphate. 2-Deoxy-D-ribose 5-phosphate <=> D-Glyceraldehyde 3-phosphate + Acetaldehyde (R01066, EC 4.1.2.4). Catalysed by deoxyribose-phosphate aldolase: deoC (NCTC10186_00780).

The pathway described above: Pentose phosphate pathway - Mycoplasmopsis gallopavonis
KEGG pathway mgal00030
Class: Metabolism > Carbohydrate metabolism

The pentose phosphate pathway is a process of glucose turnover that produces NADPH as reducing equivalents and pentoses as essential parts of nucleotides. There are two different phases in the pathway. One is irreversible oxidative phase in which glucose-6P is converted to ribulose-5P by oxidative decarboxylation, and NADPH is generated. The other is reversible non-oxidative phase in which phosphorylated sugars are interconverted to generate xylulose-5P, ribulose-5P, and ribose-5P. Phosphoribosyl pyrophosphate (PRPP) formed from ribose-5P is an activated compound used in the biosynthesis of histidine and purine/pyrimidine nucleotides. This pathway map also shows the Entner-Doudoroff pathway where 6-P-gluconate is dehydrated and then cleaved into pyruvate and glyceraldehyde-3P.

Modules complete in this genome
  PRPP biosynthesis, ribose-5P => PRPP (M00005)
